Organism: Aegilops tauschii
Source: MapMan bin assignment (PLAZA 5.0)

Genes assigned to this bin (1):
- AET3Gv20677700

MapMan bin: Amino acid metabolism > biosynthesis > glutamate family > histidine > ribose-phosphate diphosphokinase
Identifier: 4.1.1.2.1
Parent bin: Amino acid metabolism > biosynthesis > glutamate family > histidine
